Organism: Acetobacter aceti. Proteins placed by automatic annotation (unreviewed entries).

Member: aldose 1-epimerase (EC 5.1.3.3). Genes: A0U92_03335 (A0A1U9KKA8)
  alpha-D-glucose = beta-D-glucose [RHEA:10264]

Pathway: hexose metabolism (carbohydrate metabolism) in Acetobacter aceti.
